EMBL GEMs Sphaerobacter thermophilus DSM 20745: Transport, Outer Membrane Porin
Organism: Sphaerobacter thermophilus DSM 20745
63 reactions and 1 gene.
The model file names no subsystems; reactions are grouped by the subsystem or pathway that their identifiers have in BiGG, VMH, KEGG or MetaCyc, so a group may be only a fragment of its pathway.

- L-alanine-D-glutamate-meso-2,6-diaminoheptanedioate [extracellular space] ⇌ L-alanine-D-glutamate-meso-2,6-diaminoheptanedioate [periplasm]. LalaDgluMdap (tripeptide) transport via diffusion (extracellular to periplasm), no gene assigned.
- Acetate [extracellular space] ⇌ Acetate [periplasm]. Acetate transport via diffusion (extracellular to periplasm), encoded by WP_012871065.1.
- 2-Oxoglutarate [extracellular space] ⇌ 2-Oxoglutarate [periplasm]. Alpha-ketoglutarate transport via diffusion (extracellular to periplasm), no gene assigned.
- N-Acetyl-D-glucosamine(anhydrous)N-Acetylmuramic acid [extracellular space] ⇌ N-Acetyl-D-glucosamine(anhydrous)N-Acetylmuramic acid [periplasm]. GlcNAc-anhMurNAc transport via diffusion (extracellular to periplasm), no gene assigned.
- Arsenite [extracellular space] ⇌ Arsenite [periplasm]. Arsenite transport via diffusion (extracellular to periplasm), no gene assigned.
- Butanesulfonate [extracellular space] ⇌ Butanesulfonate [periplasm]. Butanesulfonate transport via diffusion (extracellular to periplasm), encoded by WP_012871065.1.
- Butyrate (n-C4:0) [extracellular space] ⇌ Butyrate (n-C4:0) [periplasm]. Butyrate transport via diffusion (extracellular to periplasm), encoded by WP_012871065.1.
- Calcium [extracellular space] ⇌ Calcium [periplasm]. Calcium (Ca+2) transport via diffusion (extracellular to periplasm) (EC 3.6.3.8), encoded by WP_012871065.1.
- Cadmium [extracellular space] ⇌ Cadmium [periplasm]. Cadmium (Cd+2) transport via diffusion (extracellular to periplasm), encoded by WP_012871065.1.
- N,N'-diacetylchitobiose [extracellular space] ⇌ N,N'-diacetylchitobiose [periplasm]. Chitobiose transport via diffusion (extracellular to periplasm), no gene assigned.
- Chloride [extracellular space] ⇌ Chloride [periplasm]. Chloride (Cl-1) transport via diffusion (extracellular to periplasm), encoded by WP_012871065.1.
- CO2 [extracellular space] ⇌ CO2 [periplasm]. CO2 transport via diffusion (extracellular to periplasm), encoded by WP_012871065.1.
- Co2+ [extracellular space] ⇌ Co2+ [periplasm]. Cobalt (Co+2) transport via diffusion (extracellular to periplasm), encoded by WP_012871065.1.
- Cu2+ [extracellular space] ⇌ Cu2+ [periplasm]. Copper (Cu+2) transport via diffusion (extracellular to periplasm), encoded by WP_012871065.1.
- Cu+ [extracellular space] ⇌ Cu+ [periplasm]. Copper (Cu+1) transport via diffusion (extracellular to periplasm), encoded by WP_012871065.1.
- L-Cysteine [extracellular space] ⇌ L-Cysteine [periplasm]. L-cysteine transport via diffusion (extracellular to periplasm), no gene assigned.
- Decanoate (n-C10:0) [extracellular space] ⇌ Decanoate (n-C10:0) [periplasm]. Decanoate transport via diffusion (extracellular to periplasm), no gene assigned.
- Ethanesulfonate [extracellular space] ⇌ Ethanesulfonate [periplasm]. Ethanesulfonate transport via diffusion (extracellular to periplasm), encoded by WP_012871065.1.
- Ethanol [extracellular space] ⇌ Ethanol [periplasm]. Ethanol transport via diffusion (extracellular to periplasm), encoded by WP_012871065.1.
- Fe2+ [extracellular space] ⇌ Fe2+ [periplasm]. Iron (II) transport via diffusion (extracellular to periplasm), encoded by WP_012871065.1.
- Fe3+ [extracellular space] ⇌ Fe3+ [periplasm]. Iron (III) transport via diffusion (extracellular to periplasm), encoded by WP_012871065.1.
- Formate [extracellular space] ⇌ Formate [periplasm]. Formate transport via diffusion (extracellular to periplasm), encoded by WP_012871065.1.
- Beta D-Galactose [extracellular space] ⇌ Beta D-Galactose [periplasm]. Beta D-galactose transport via diffusion (extracellular to periplasm), no gene assigned.
- L-Galactonate [extracellular space] ⇌ L-Galactonate [periplasm]. L-galactonate transport via diffusion (extracellular to periplasm), no gene assigned.
- D-Galactose [extracellular space] ⇌ D-Galactose [periplasm]. D-galactose transport via diffusion (extracellular to periplasm), no gene assigned.
- D-Galacturonate [extracellular space] ⇌ D-Galacturonate [periplasm]. D-galacturonate transport via diffusion (extracellular to periplasm), encoded by WP_012871065.1.
- D-Glucose [extracellular space] ⇌ D-Glucose [periplasm]. Glucose transport via diffusion (extracellular to periplasm), no gene assigned.
- D-Glucuronate [extracellular space] ⇌ D-Glucuronate [periplasm]. D-glucuronat transport via diffusion (extracellular to periplasm), encoded by WP_012871065.1.
- Glycerol [extracellular space] ⇌ Glycerol [periplasm]. Glycerol transport via diffusion (extracellular to periplasm), encoded by WP_012871065.1.
- Reduced glutathione [extracellular space] ⇌ Reduced glutathione [periplasm]. Glutathione transport via diffusion (extracellular to periplasm), no gene assigned.
- H2O [extracellular space] ⇌ H2O [periplasm]. H2O transport via diffusion (extracellular to periplasm), encoded by WP_012871065.1 (can also be spontaneous).
- H2 [extracellular space] ⇌ H2 [periplasm]. Hydrogen transport via diffusion (extracellular to periplasm), encoded by WP_012871065.1.
- H+ [extracellular space] ⇌ H+ [periplasm]. Proton transport via diffusion (extracellular to periplasm), encoded by WP_012871065.1.
- L-Isoleucine [extracellular space] ⇌ L-Isoleucine [periplasm]. L-isoleucine transport via diffusion (extracellular to periplasm), encoded by WP_012871065.1.
- Isethionic acid [extracellular space] ⇌ Isethionic acid [periplasm]. Isethionate transport via diffusion (extracellular to periplasm), encoded by WP_012871065.1.
- Potassium [extracellular space] ⇌ Potassium [periplasm]. Potassium transport via diffusion (extracellular to periplasm), encoded by WP_012871065.1.
- L-Leucine [extracellular space] ⇌ L-Leucine [periplasm]. L-leucine transport via diffusion (extracellular to periplasm), encoded by WP_012871065.1.
- L-Lysine [extracellular space] ⇌ L-Lysine [periplasm]. L-lysine transport via diffusion (extracellular to periplasm), encoded by WP_012871065.1.
- Methanol [extracellular space] ⇌ Methanol [periplasm]. Methanol transport via diffusion (extracellular to periplasm), encoded by WP_012871065.1.
- Magnesium [extracellular space] ⇌ Magnesium [periplasm]. Magnesium (Mg+2) transport via diffusion (extracellular to periplasm), encoded by WP_012871065.1.
- Mn2+ [extracellular space] ⇌ Mn2+ [periplasm]. Manganese (Mn+2) transport via diffusion (extracellular to periplasm), encoded by WP_012871065.1.
- Molybdate [extracellular space] ⇌ Molybdate [periplasm]. Molybdate transport via diffusion (extracellular to periplasm), encoded by WP_012871065.1.
- Methanesulfonate [extracellular space] ⇌ Methanesulfonate [periplasm]. Methanesulfonate transport via diffusion (extracellular to periplasm), encoded by WP_012871065.1.
- Sodium [extracellular space] ⇌ Sodium [periplasm]. Sodium transport via diffusion (extracellular to periplasm), encoded by WP_012871065.1.
- Ammonium [extracellular space] ⇌ Ammonium [periplasm]. Ammonia transport via diffusion (extracellular to periplasm), encoded by WP_012871065.1 (can also be spontaneous).
- Nickel [extracellular space] ⇌ Nickel [periplasm]. Nickel transport via diffusion (extracellular to periplasm), encoded by WP_012871065.1.
- Nitrite [extracellular space] ⇌ Nitrite [periplasm]. Nitrite transport via diffusion (extracellular to periplasm), encoded by WP_012871065.1.
- Nitrate [extracellular space] ⇌ Nitrate [periplasm]. Nitrate transport via diffusion (extracellular to periplasm), encoded by WP_012871065.1.
- Octanoate (n-C8:0) [extracellular space] ⇌ Octanoate (n-C8:0) [periplasm]. Octanoate transport via diffusion (extracellular to periplasm), no gene assigned.
- Phosphate [extracellular space] ⇌ Phosphate [periplasm]. Phosphate transport via diffusion (extracellular to periplasm), encoded by WP_012871065.1.
- Propionate (n-C3:0) [extracellular space] ⇌ Propionate (n-C3:0) [periplasm]. Propionate transport via diffusion, encoded by WP_012871065.1.
- L-Proline [extracellular space] ⇌ L-Proline [periplasm]. L-proline transport via diffusion (extracellular to periplasm), no gene assigned.
- Pyruvate [extracellular space] ⇌ Pyruvate [periplasm]. Pyruvate transport via diffusion (extracellular to periplasm), encoded by WP_012871065.1.
- D-Ribose [extracellular space] ⇌ D-Ribose [periplasm]. Ribose transport via diffusion (extracellular to periplasm), no gene assigned.
- L-Serine [extracellular space] ⇌ L-Serine [periplasm]. L-serine transport via diffusion (extracellular to periplasm), no gene assigned.
- Shikimate [extracellular space] ⇌ Shikimate [periplasm]. Shikimate transport via diffusion (extracellular to periplasm), no gene assigned.
- Sulfate [extracellular space] ⇌ Sulfate [periplasm]. Sulfate transport via diffusion (extracellular to periplasm), encoded by WP_012871065.1.
- Succinate [extracellular space] ⇌ Succinate [periplasm]. Succinate transport via diffusion (extracellular to periplasm), no gene assigned.
- Sulfoacetate [extracellular space] ⇌ Sulfoacetate [periplasm]. Sulfoaceate transport via diffusion (extracellular to periplasm), encoded by WP_012871065.1.
- Taurine [extracellular space] ⇌ Taurine [periplasm]. Taurine transport via diffusion (extracellular to periplasm), encoded by WP_012871065.1.
- L-Valine [extracellular space] ⇌ L-Valine [periplasm]. L-valine transport via diffusion (extracellular to periplasm), encoded by WP_012871065.1.
- L-Xylulose [extracellular space] ⇌ L-Xylulose [periplasm]. L-xylulose transport via diffusion (extracellular to periplasm), no gene assigned.
- Zinc [extracellular space] ⇌ Zinc [periplasm]. Zinc (Zn+2) transport via diffusion (extracellular to periplasm), encoded by WP_012871065.1.